GMP biosynthesis in Streptomyces typhae

Class: Purine metabolism. Proteins placed by automatic annotation (unreviewed entries).

Sub-pathway: GMP from XMP (L-Gln route)
Step 1 of 1: GMP synthase (glutamine-hydrolyzing) (EC 6.3.5.2). Genes: guaA (GPA10_02445, A0A6L6WNU6)
  XMP + L-glutamine + ATP + H2O = GMP + L-glutamate + AMP + diphosphate + 2 H(+) [RHEA:11680]
